Pathway: Pentose and glucuronate interconversions - Draconibacterium halophilum
KEGG pathway drc00040
Organism: Draconibacterium halophilum (Prokaryotes > Bacteria > Bacteroidota > Draconibacterium)
Genes are placed on KEGG's reference pathway by orthology. The organism may not use every step.
Only part of this genome's gene assignments is listed here.
Class: Metabolism > Carbohydrate metabolism

Reactions
Xylitol <=> D-Xylulose. Xylitol + NAD+ <=> D-Xylulose + NADH + H+ (R01896, EC 1.1.1.14). Catalysed by L-iditol 2-dehydrogenase: G0Q07_10470.
D-Glucose 1-phosphate => UDP-glucose. UTP + D-Glucose 1-phosphate <=> Diphosphate + UDP-glucose (R00289, EC 2.7.7.9). Catalysed by UTP--glucose-1-phosphate uridylyltransferase: galU (G0Q07_10130).
D-Glucuronate <=> D-Fructuronate (R01482, EC 5.3.1.12). Catalysed by glucuronate isomerase: uxaC (G0Q07_13465).
D-Mannonate <=> 2-Dehydro-3-deoxy-D-gluconate. D-Mannonate <=> 2-Dehydro-3-deoxy-D-gluconate + H2O (R05606, EC 4.2.1.8). Catalysed by mannonate dehydratase: uxuA (G0Q07_10355).
D-Galacturonate <=> D-Tagaturonate (R01983, EC 5.3.1.12). Catalysed by glucuronate isomerase: uxaC.
3-Dehydro-L-gulonate <=> (4R,5S)-4,5,6-Trihydroxy-2,3-dioxohexanoate. 3-Dehydro-L-gulonate + NAD+ <=> (4R,5S)-4,5,6-Trihydroxy-2,3-dioxohexanoate + NADH + H+ (R02637, EC 1.1.1.130). Catalysed by 3-dehydro-L-gulonate 2-dehydrogenase: yiaK (G0Q07_19910).
3-Dehydro-L-gulonate <=> (4R,5S)-4,5,6-Trihydroxy-2,3-dioxohexanoate. 3-Dehydro-L-gulonate + NADP+ <=> (4R,5S)-4,5,6-Trihydroxy-2,3-dioxohexanoate + NADPH + H+ (R02639, EC 1.1.1.130). Catalysed by 3-dehydro-L-gulonate 2-dehydrogenase: yiaK.
L-Xylulose 1-phosphate <=> Glycerone phosphate + Glycolaldehyde (R01785, EC 4.1.2.19). Catalysed by rhamnulose-1-phosphate aldolase: rhaD (G0Q07_07900).
D-Xylose <=> D-Xylulose (R01432, EC 5.3.1.5). Catalysed by xylose isomerase: xylA (G0Q07_07590).
5-Dehydro-4-deoxy-D-glucuronate <=> (4S)-4,6-Dihydroxy-2,5-dioxohexanoate (R04383, EC 5.3.1.17). Catalysed by 4-deoxy-L-threo-5-hexosulose-uronate ketol-isomerase: kduI (G0Q07_06920).
D-Tagaturonate <=> D-Fructuronate (R11624, EC 5.1.2.7). Catalysed by tagaturonate epimerase: G0Q07_13470.
D-Arabinose <=> D-Ribulose (R01577, EC 5.3.1.3). Catalysed by L-fucose/D-arabinose isomerase: G0Q07_07890.
D-Ribulose => D-Ribulose 1-phosphate. ATP + D-Ribulose <=> ADP + D-Ribulose 1-phosphate (R12695, EC 2.7.1.51). Catalysed by L-fuculokinase: fucK (G0Q07_07895).
L-Arabinose <=> L-Ribulose (R01761, EC 5.3.1.4). Catalysed by L-arabinose isomerase: araA (G0Q07_08095).
L-Ribulose 5-phosphate <=> D-Xylulose 5-phosphate (R05850, EC 5.1.3.4). Catalysed by L-ribulose-5-phosphate 4-epimerase: araD (G0Q07_08105).
